Tyrosine, Tryptophan, and Phenylalanine Metabolism in Tomitella biformata AHU 1821
Subsystem of EMBL GEMs Tomitella biformata AHU 1821, a genome-scale metabolic model of Tomitella biformata AHU 1821. It holds 21 reactions and 20 genes.
The model file names no subsystems; reactions are grouped by the subsystem or pathway that their identifiers have in BiGG, VMH, KEGG or MetaCyc, so a group may be only a fragment of its pathway.

- D-Erythrose 4-phosphate + H2O + Phosphoenolpyruvate -> 2-Dehydro-3-deoxy-D-arabino-heptonate 7-phosphate + Phosphate in the cytosol. 3-deoxy-D-arabino-heptulosonate 7-phosphate synthetase (EC 2.5.1.54), encoded by WP_024793153.1 or WP_084611627.1.
- 2-Dehydro-3-deoxy-D-arabino-heptonate 7-phosphate -> 3-Dehydroquinate + Phosphate in the cytosol. 3-dehydroquinate synthase (EC 4.2.3.4), encoded by WP_038172097.1.
- 3-Dehydroquinate -> 3-Dehydroshikimate + H2O in the cytosol. 3-dehydroquinate dehydratase, irreversible (EC 4.2.1.10), encoded by WP_024796469.1.
- 3-Dehydroshikimate + H+ + Nicotinamide adenine dinucleotide phosphate - reduced <-> Nicotinamide adenine dinucleotide phosphate + Shikimate in the cytosol. Shikimate dehydrogenase (EC 1.1.1.282), encoded by WP_024795331.1 or WP_024796474.1.
- ATP + Shikimate -> ADP + H+ + Shikimate 5-phosphate in the cytosol. Shikimate kinase (EC 2.7.1.71), encoded by WP_024796471.1.
- Phosphoenolpyruvate + Shikimate 5-phosphate <-> 5-O-(1-Carboxyvinyl)-3-phosphoshikimate + Phosphate in the cytosol. 3-phosphoshikimate 1-carboxyvinyltransferase (EC 2.5.1.19), encoded by WP_024795521.1.
- 5-O-(1-Carboxyvinyl)-3-phosphoshikimate -> Chorismate + Phosphate in the cytosol. Chorismate synthase (EC 4.2.3.5), encoded by WP_024796472.1.
- Chorismate + L-Glutamine -> Anthranilate + L-Glutamate + H+ + Pyruvate in the cytosol. Anthranilate synthase (EC 4.1.3.27), encoded by WP_084611477.1.
- Anthranilate + 5-Phospho-alpha-D-ribose 1-diphosphate -> Diphosphate + N-(5-Phospho-D-ribosyl)anthranilate in the cytosol. Anthranilate phosphoribosyltransferase (EC 2.4.2.18), encoded by WP_051461306.1.
- N-(5-Phospho-D-ribosyl)anthranilate -> 1-(2-Carboxyphenylamino)-1-deoxy-D-ribulose 5-phosphate in the cytosol. Phosphoribosylanthranilate isomerase (irreversible) (EC 5.3.1.24), encoded by WP_024793079.1 or WP_024795472.1.
- 1-(2-Carboxyphenylamino)-1-deoxy-D-ribulose 5-phosphate + H+ -> C'-(3-Indolyl)-glycerol 3-phosphate + CO2 + H2O in the cytosol. Indole-3-glycerol-phosphate synthase (EC 4.1.1.48), encoded by WP_024793067.1.
- C'-(3-Indolyl)-glycerol 3-phosphate + L-Serine -> Glyceraldehyde 3-phosphate + H2O + L-Tryptophan in the cytosol. Tryptophan synthase (indoleglycerol phosphate) (EC 4.2.1.20), encoded by WP_024793065.1 and WP_051461297.1.
- C'-(3-Indolyl)-glycerol 3-phosphate -> Glyceraldehyde 3-phosphate + Indole in the cytosol. Tryptophan synthase (indoleglycerol phosphate) (EC 4.2.1.20), encoded by WP_024793065.1 and WP_051461297.1.
- Indole + L-Serine -> H2O + L-Tryptophan in the cytosol. Tryptophan synthase (indole) (EC 4.2.1.20), encoded by WP_024793840.1 or (WP_024793065.1 and WP_051461297.1).
- 2-Oxoglutarate + L-Phenylalanine <-> L-Glutamate + Phenylpyruvate in the cytosol. Phenylalanine transaminase (EC 2.6.1.9), encoded by WP_024793793.1.
- 2-Oxoglutarate + L-Tyrosine <-> 3-(4-Hydroxyphenyl)pyruvate + L-Glutamate in the cytosol. Tyrosine transaminase (EC 2.6.1.1, 2.6.1.5, 2.6.1.57), encoded by WP_024793793.1.
- Coenzyme A + Phenylpyruvate + Ferredoxin (oxidized form 4:2) <-> CO2 + H+ + Phenylacetyl-CoA + Ferredoxin (reduced form 4:2) in the cytosol. Indolepyruvate ferredoxin oxidoreductase (phenylpyvurate), no gene assigned.
- Chorismate -> Prephenate in the cytosol. Chorismate mutase (EC 5.4.99.5), no gene assigned.
- Nicotinamide adenine dinucleotide + Prephenate -> 3-(4-Hydroxyphenyl)pyruvate + CO2 + Nicotinamide adenine dinucleotide - reduced in the cytosol. Prephenate dehydrogenase (EC 1.3.1.12), encoded by WP_084611452.1.
- H+ + Prephenate -> CO2 + H2O + Phenylpyruvate in the cytosol. Prephenate dehydratase (EC 4.2.1.91), encoded by WP_051461605.1.
- H+ + Indolepyruvate <-> CO2 + Indole 3 acetaldehyde in the cytosol. Indole 3 pyruvate decarboxylase (EC 4.1.1.74), no gene assigned.

Genes: WP_051461306.1, WP_084611477.1, WP_024796472.1, WP_024793153.1, WP_084611627.1, WP_038172097.1, WP_024796469.1, WP_024793067.1, WP_024793793.1, WP_084611452.1, WP_051461605.1, WP_024793079.1, WP_024795472.1, WP_024795521.1, WP_024795331.1, WP_024796474.1, WP_024796471.1, WP_024793065.1, WP_051461297.1, WP_024793840.1